Lipoic Acid Metabolism (SMP0385140)

Organism: Campylobacter rectus RM3267
Category: Metabolite Pathway / Metabolic
Propagated by homology from SMP0000793

Summary:
Lipoic acid metabolism starts with caprylic acid being introduced into the cytoplasm, however, no transporter has been identified yet. i) Once caprylic acid is in the cytoplasm, it can react with a holo-acp through an ATP-driven 2-acylglycerophosphoethanolamine acyltransferase/acyl-ACP synthetase resulting in pyrophosphate, AMP, and octanoyl-[acp]. The latter compound can also be obtained from palmitate biosynthesis. ii) Octanoyl-acp then interacts with a lipoyl-carrier protein L-lysine through an octanoyltransferase resulting in a hydrogen ion, a holo-acyl-acp, and an N6-(octanoyl)lysine. iii) N6-(octanoyl)lysine reacts with an S-adenosylmethionine, a sulfurated[sulfur carrier], and a reduced ferredoxin through a lipoate-protein ligase A, resulting in a 5-deoxyadenosine, an L-methionine, an unsulfurated [sulfur carrier], oxidized ferredoxin, and protein N6-(octanoyl)lysine. Caprylic acid can also interact with ATP and a lipoyl-carrier protein-L-lysine through a lipoate-protein ligase A resulting in an AMP, pyrophosphate, hydrogen ion, and protein N6-(octanoyl)lysine. The latter compound reacts with an S-adenosylmethionine, a sulfurated[sulfur carrier] and a reduced ferredoxin through a lipoate-protein ligase A, resulting in a 5-deoxyadenosine, an L-methionine, an unsulfurated [sulfur carrier], oxidized ferredoxin, and a protein N6-(octanoyl)lysine. R-Lipoic acid can be absorbed from the environment, as seen in studies by Morris TW. In this pathway, the lipoyl-protein ligase LplA utilizes pre-existing lipoate that has been imported from outside the cell, and thus catalyzes a salvage pathway. Lipoic acid interacts with ATP and hydrogen ion through a lipoyl-protein ligase A, resulting in a pyrophosphate and a lipoyl-AMP (lipoyl-adenylate). This compound then interacts with a lipoyl-carrier protein-L-lysine through a lipoate-protein ligase A resulting in an AMP, a hydrogen ion, and a protein N6-(lipoyl) lysine. It has been suggested that the conversion of octanoylated-domains into lipoylated ones described in this pathway may be a type of a repair pathway, activated only if the other lipoate biosynthetic pathways are malfunctioning.

Compounds and other labels in the diagram:
(R)-lipoic acid; 5'-Deoxyadenosine; a [lipoyl-carrier protein]-L-lysine; Adenosine monophosphate; Adenosine triphosphate; a holo-[acyl-carrier protein]; an unsulfurated [sulfur carrier]; a sulfurated [sulfur carrier]; Caprylic acid; Hydrogen Ion; L-Methionine; Lipoyl-AMP; Magnesium; Octanoyl-[acyl-carrier protein]; Oxidized ferredoxin; Protein N6-(lipoyl)lysine; Protein N6-(octanoyl)lysine; Pyrophosphate; Reduced ferredoxin; S-Adenosylmethionine